MapMan bin: Cell cycle organisation > cytokinesis > phragmoplast disassembly > NACK-PQR signalling pathway
Species: Saccharum spontaneum
Database: MapMan bin assignment (PLAZA 5.0)
Identifier: 13.4.4.1
Parent bin: Cell cycle organisation > cytokinesis > phragmoplast disassembly
Child terms with annotated genes: Cell cycle organisation > cytokinesis > phragmoplast disassembly > NACK-PQR signalling pathway > microtubule-destabilizing kinesin (NACK) (2); Cell cycle organisation > cytokinesis > phragmoplast disassembly > NACK-PQR signalling pathway > MAPKK-kinase (NPK/ANP) (2); Cell cycle organisation > cytokinesis > phragmoplast disassembly > NACK-PQR signalling pathway > MAPK-kinase (NQK/ANQ) (9); Cell cycle organisation > cytokinesis > phragmoplast disassembly > NACK-PQR signalling pathway > MAP-kinase (NRK/MPK) (15)

Cell cycle organisation > cytokinesis > phragmoplast disassembly > NACK-PQR signalling pathway > microtubule-destabilizing kinesin (NACK) (2):
Sspon.08G0009450-1A, Sspon.08G0009450-2D

Cell cycle organisation > cytokinesis > phragmoplast disassembly > NACK-PQR signalling pathway > MAPKK-kinase (NPK/ANP) (2):
- Sspon.02G0015280-4D
- Sspon.02G0015280-1A

Cell cycle organisation > cytokinesis > phragmoplast disassembly > NACK-PQR signalling pathway > MAPK-kinase (NQK/ANQ) (9):
- Sspon.07G0015260-3C
- Sspon.08G0015130-2B
- Sspon.03G0007480-1A
- Sspon.07G0015260-1A
- Sspon.03G0007480-1P
- Sspon.03G0007480-2B
- Sspon.03G0007480-3D
- Sspon.07G0015260-2B
- Sspon.07G0015260-1P

Cell cycle organisation > cytokinesis > phragmoplast disassembly > NACK-PQR signalling pathway > MAP-kinase (NRK/MPK) (15):
- Sspon.01G0052190-1P
- Sspon.08G0014700-1P
- Sspon.01G0013460-1A
- Sspon.08G0014700-2B
- Sspon.08G0014700-1T
- Sspon.06G0010170-3D
- Sspon.06G0010170-1A
- Sspon.01G0013460-4D
- Sspon.01G0052190-1C
- Sspon.08G0014700-1A
- Sspon.06G0010170-1P
- Sspon.06G0010170-2C
- Sspon.01G0052190-2D
- Sspon.01G0013460-3C
- Sspon.06G0010170-2P
